Organism: Solanum pennellii
Source: SpennelliiCyc enzyme list, placed on PMN pathways by enzyme name (computationally predicted pathway/genome database)

Steps:
1. H2O + L-arginine => urea + L-ornithine (EC 3.5.3.1)
   enzyme: arginase, encoded by Sopen01g036910, Sopen01g036920
2. L-ornithine + 2-oxoglutarate => L-glutamate + L-glutamate 5-semialdehyde (EC 2.6.1.13)
   enzyme: ornithine aminotransferase, encoded by Sopen08g010730
3. L-glutamate 5-semialdehyde + H2O + NAD+ => L-glutamate + NADH + 2 H+ (EC 1.2.1.88)
   enzyme: 1-pyrroline-5-carboxylate dehydrogenase, encoded by Sopen08g012950, Sopen06g009130, Sopen06g027300

Genes (6): Sopen01g036910, Sopen01g036920, Sopen08g010730, Sopen08g012950, Sopen06g009130, Sopen06g027300

The pathway described above is: L-arginine degradation I (arginase pathway)

Identifier: ARGASEDEG-PWY
Synonyms: L-arginase degradative pathway; L-glutamate biosynthesis
Pathway class: L-arginine Degradation; L-glutamate Biosynthesis
Evidence in the reference record: computational

Summary (from the reference record of this pathway):
General Background Arginase-mediated L-arginine degradation is widely distributed in the biosphere, and is found in all primary kingdoms [PMID 8759304]. The first step in this process, catalyzed by the enzyme arginase, is the hydrolysis of L-arginine to form L-ornithine and urea. There are many variations of the arginase pathway, since the fate of the products of the arginase reaction may be different in different organisms. Variants of arginase-based L-arginine-degradation pathways include arginine degradation I (arginase pathway), arginine degradation VI (arginase 2 pathway), and arginine degradation VII (arginase 3 pathway). About This Pathway This variant is the "classical" arginase pathway, having the widest distribution. The pathway is found in mammals as well as many bacteria. In this pathway L-arginine is converted into L-glutamate in a series of three steps; following the initial step, catalyzed by arginase, L-ornithine is converted to L-glutamate γ-semialdehyde by ornithine aminotransferase (OAT). L-glutamate γ-semialdehyde undergoes a spontaneous conversion to (S)-1-pyrroline-5-carboxylate, which is then converted in the third step, catalyzed by Δ-1-pyrroline-5-carboxylate dehydrogenase, to L-glutamate. In a subsequent step glutamate dehydrogenase (GDH) removes the amino group from L-glutamate, generating 2-oxoglutarate, which is fed to the TCA cycle (see glutamate degradation I). Such conversion into L-glutamate is a common route for the degradation of amino acids, including L-glutamine, L-histidine, and L-proline (see the pathways glutamine degradation I, histidine degradation I and proline degradation). In mammals, the enzymes catalyzing the reactions of this pathway are present in the mitochondrial matrix. There are two isoforms of mammalian arginases - a mitochondrial form, including the humane arginase type 2, and a cytosolic form, which includes the human arginase type 1. The cytosolic arginases, however, are believed to be involved mostly in the urea cycle (see urea cycle) [PMID 6408859], although this notion has been questioned [PMID 15050972]. Human arginases were found in many tissues, including kidney and prostate, brain, skeletal muscle, placenta, lung, mammary gland, macrophage, uterus, testis, and gut [PMID 9256072, 15050972]. In prokaryotes, this pathway is used for the catabolism of L-arginine as either a carbon or a nitrogen source. Arginases have been detected in and characterized from several species, including bacilii [PMID 2029528, 7540694], agrobacteria [PMID 3758074, 3957872], cyanobacteria [PMID 100070, 10648527], Proteus spp. [PMID 4579440], Thermus aquaticus [PMID 64178], and mycobacteria [PMID 13192096]. However, in most of these cases the fate of L-ornithine is not known [PMID 3534538]. In some cases L-arginine can can be utilized by the organism as both carbon and nitrogen source, while in others it is used only as a nitrogen source. In addition, some organisms possess the enzyme urease, which converts the urea formed by arginase into carbon monoxide and ammonia, a favorite nitrogen source. In some strains, such as Bacillus licheniformis, the pathway is subject to strong catabolite repression during growth on glucose [PMID 5674049]. In some strains, the pathway is also subject to nitrogen catabolite repression. Such regulation is species specific and is not universal [PMID 6124533]. Although this pathway was not originally believed to act in plants, later studies provided evidence for its existence [PMID 18419821, 18621980]. For example, in Pinus sylvestris (Scots pine), this pathway appears to be required to provide the glutamate that is needed for glutamine biosynthesis during the early stages of seed germination [PMID 18621980]. However, further work will be required to determine if this is the only pathway that operates in plants, or whether additional pathways such as arginine degradation VI (arginase 2 pathway) can also contribute to arginine degradation [PMID 18419821, 9576796].
